Organism: Populus alba x Populus glandulosa

Ligands in cell-cell communication lists:
Pag.A01G003735.1.v3.1: listed by PlantPhoneDB; from orthologs
Pag.A02G001735.3.v3.1: listed by PlantPhoneDB; from orthologs
Pag.A16G000239.1.v3.1: listed by PlantPhoneDB; from orthologs
Pag.B01G003439.3.v3.1: listed by PlantPhoneDB; from orthologs
Pag.B01G003439.4.v3.1: listed by PlantPhoneDB; from orthologs
Pag.B05G001630.8.v3.1: listed by PlantPhoneDB; from orthologs
Pag.B16G000245.1.v3.1: listed by PlantPhoneDB; from orthologs

Receptor: Pag.B08G000590.2.v3.1